Amino acids and related molecules in Hymenobacter swuensis DY53
Subsystem of EMBL GEMs Hymenobacter swuensis DY53, a genome-scale metabolic model of Hymenobacter swuensis DY53. It holds 12 reactions and 10 genes.
The model file names no subsystems; reactions are grouped by the subsystem or pathway that their identifiers have in BiGG, VMH, KEGG or MetaCyc, so a group may be only a fragment of its pathway.

1. Arginase, EC 3.5.3.1
   L-Arginine + H2O -> Urea + L Ornithine  (cytosol)
   Genes: WP_044002723.1

2. Ornithine carbamoyltransferase, EC 2.1.3.3
   Carbamoyl phosphate + L Ornithine <-> L-Citrulline + H+ + Phosphate  (cytosol)
   Genes: WP_044001339.1

3. Dihydroxy acid dehydratase  2 3 dihydroxy 3 methylpentanoate
   (R)-2,3-Dihydroxy-3-methylpentanoate -> H2O + R 2 Oxo 3 methylpentanoate  (cytosol)

4. Isoleucine dehydrogenase, EC 1.4.1.20, 1.4.1.9
   H2O + L-Isoleucine + Nicotinamide adenine dinucleotide <-> H+ + Nicotinamide adenine dinucleotide - reduced + Ammonium + R 2 Oxo 3 methylpentanoate  (cytosol)
   Genes: WP_044003776.1

5. 3 hydroxyisobutyrate dehydrogenase
   Nicotinamide adenine dinucleotide + 3-Hydroxy-2-methylpropanoate -> H+ + Nicotinamide adenine dinucleotide - reduced + 2R 2 Methyl 3 oxopropanoate  (cytosol)
   Genes: WP_044002375.1

6. Imidazole glycerol 3 phosphate synthase, EC 2.4.2.-, 4.1.3.-, 4.3.2.
   L-Glutamine + 5-[(5-phospho-1-deoxyribulos-1-ylamino)methylideneamino]-1-(5-phosphoribosyl)imidazole-4-carboxamide -> 5-Amino-1-(5-Phospho-D-ribosyl)imidazole-4-carboxamide + D-erythro-1-(Imidazol-4-yl)glycerol 3-phosphate + L-Glutamate + 2 H+  (cytosol)
   Genes: WP_044002119.1

7. Imidazolonepropionase, EC 3.5.2, 3.5.2.7
   H2O + 4-Imidazolone-5-propanoate -> N-Formimidoyl-L-glutamate  (cytosol)
   Genes: WP_044001554.1

8. Methylmalonate semialdehyde dehydrogenase  acylating
   Coenzyme A + Nicotinamide adenine dinucleotide + S Methylmalonate semialdehyde -> CO2 + Nicotinamide adenine dinucleotide - reduced + Propanoyl-CoA  (cytosol)
   Genes: WP_044001315.1

9. Phosphoribosyl AMP cyclohydrolase, EC 3.5.4.19
   H+ + H2O + 1-(5-Phosphoribosyl)-AMP -> 1-(5-Phosphoribosyl)-5-[(5-phosphoribosylamino)methylideneamino]imidazole-4-carboxamide  (cytosol)
   Genes: WP_052346380.1

10. Tryptophanase  L cysteine, EC 4.4.1.1, 4.4.1.28, 4.4.1.8
   L-Cysteine + H2O -> H+ + Hydrogen sulfide + Ammonium + Pyruvate  (cytosol)
   Genes: WP_044003014.1

11. L methionine S oxide reductase  trdrd, EC 1.8.4.13, 1.8.4.14
   Reduced thioredoxin + L Methionine S oxide -> H2O + L-Methionine + Oxidized thioredoxin  (cytosol)
   Genes: WP_044002027.1

12. L methionine S oxide reductase  H2O2
   Hydrogen peroxide + L-Methionine -> H2O + L Methionine S oxide  (cytosol)
   Genes: WP_044002027.1

Genes: WP_044002723.1, WP_044002375.1, WP_044002119.1, WP_044003776.1, WP_044001554.1, WP_044002027.1, WP_044001315.1, WP_044001339.1, WP_052346380.1, WP_044003014.1